choline biosynthesis III

Organism: Oryza meridionalis
Source: OmeridionalisCyc enzyme list, placed on PMN pathways by enzyme name (computationally predicted pathway/genome database)

Identifier: PWY-3561
Pathway class: Choline Biosynthesis
Part of: superpathway of choline biosynthesis
Evidence in the reference record: computational

Summary (from the reference record of this pathway):
General information: Choline is a fundamental metabolite in plants because of its contribution to the synthesis of the membrane phospholipid phosphatidylcholine, which accounts for 40 to 60% of lipids in non-plastid plant membranes [PMID 12215503]. Choline is also a precursor for the formation of glycine betaine (glycine betaine biosynthesis III (plants)) in certain plants such as spinach, where this osmoprotectant is accumulated and confers also tolerance to salinity, drought, and other environmental stresses. In addition choline has been recognized as an essential nutrient for humans [PMID 11481443]. The choline biosynthetic pathway enables plants to decouple choline synthesis from lipid metabolism (Kennedy pathway - diacylglycerol and triacylglycerol biosynthesis) and provides them with the metabolic flexibility to adapt to environmental conditions where large and variable amounts of choline are beneficial for survival [PMID 11461929]. Pathway information: The first step in choline biosynthesis is the direct decarboxylation of serine to ethanolamine [PMID 11461929], which is catalyzed by a serine decarboxylase unique to plants [PMID 14634155]. Ethanolamine is widely recognized as the entrance compound to choline biosynthesis. The pathway variant displayed (nucleotide pathway) represents the biosynthetic route as found in diverse plant families. The synthesis of choline from ethanolamine may take place at three parallel pathways, where three consecutive N-methylation steps are carried out either on free-bases, phospho-bases [PMID 10799484], phosphatidyl-bases [PMID 11481443] or a mixture of the latter. The synthesis of intermediates on both the phospho-base and phosphatidyl-base level includes the nucleotide pathway via CDP-phosphoaminoalcohol and the methylation pathway. However, it has been pointed out that the synthesis of phosphatidylethanolamine and phosphatidylcholine is characterized by a high degree of interaction and furcation on the various levels of arising intermediates. Consequently, it has been assumed that the reactions embedded in the nucleotide and methylation pathways may be two characteristics of one overall phosphoaminoalcohol pathway for the formation of phosphatidylcholine in plants. The release of choline from the different pathway levels is also species-specific. Phosphocholine can either be directly dephosphorylated to release choline as observed in spinach [PMID 12232019] or incorporated into phosphatidylcholine with the subsequent release of choline, as in tobacco [PMID 10806254]. The latter reaction has been shown to be specifically catalyzed by phospholipase D (phospholipases) in castor bean [PMID 8051126]. Although a well-defined physiological role of phospholipase D (PLD) still await further research, progress has been made to assign some members of the heterogeneous family of PLD's to distinct cellular functions. The remaining enzymes involved in this pathway, phosphoaminoalcohol cytidylyltransferase and CDP-aminoalcohol phosphotransferase, cover a broader spectrum of substrates. This may be beneficial to process the heterogeneous mixture of possible substrates but it also indicates that the pathway flux is probably controlled more upstream.

Reaction steps:
1. H+ + phosphocholine + CTP => CDP-choline + diphosphate (EC 2.7.7.15; 2.7.7.15-RXN)
   enzyme: CTP:phosphocholine cytidylyltransferase, encoded by OMERI08G03890, OMERI02G06360
2. a 1,2-diacyl-sn-glycerol + CDP-choline => a phosphatidylcholine + CMP + H+ (EC 2.7.8.2; RXN-5781)
   enzyme: diacylglycerol cholinephosphotransferase, encoded by OMERI06G07590, OMERI06G21160, OMERI02G00820
3. a phosphatidylcholine + H2O => a phosphatidate + choline + H+ (EC 3.1.4.4; PHOSCHOL-RXN)
   enzyme: phosphatidylcholine cholineesterase, encoded by OMERI01G12540, OMERI06G20990, OMERI06G21010, OMERI06G22880, OMERI03G18270, OMERI01G12060, OMERI08G11970, OMERI03G37210, OMERI09G08380, OMERI09G13800, OMERI10G12870, OMERI02G00860, OMERI05G04790, OMERI03G01480

Genes (19): OMERI08G03890, OMERI02G06360, OMERI06G07590, OMERI06G21160, OMERI02G00820, OMERI01G12540, OMERI06G20990, OMERI06G21010, OMERI06G22880, OMERI03G18270, OMERI01G12060, OMERI08G11970, OMERI03G37210, OMERI09G08380, OMERI09G13800, OMERI10G12870, OMERI02G00860, OMERI05G04790, OMERI03G01480
